One subsystem of KBase model GCF_000972765.1, a genome-scale metabolic model of Verrucomicrobia bacterium IMCC26134: 3 reactions and 2 genes.
The model file names no subsystems; reactions are grouped by the subsystem or pathway that their identifiers have in BiGG, VMH, KEGG or MetaCyc, so a group may be only a fragment of its pathway.

1. carbonate hydro-lyase (carbon-dioxide-forming), EC 4.2.1.1
   H+ + H2CO3 <-> H2O + CO2  (cytosol)
   Genes: IMCC26134_RS10660
   KEGG R00132

2. nitric oxide, NAD(P)H2:oxygen oxidoreductase, EC 1.14.12.17
   NADH + 2 O2 + 2 NO <-> NAD + H+ + 2 Nitrate  (cytosol)
   Genes: IMCC26134_RS09095
   KEGG R05724

3. nitric oxide, NADPH2:oxygen oxidoreductase, EC 1.14.12.17
   NADPH + 2 O2 + 2 NO <-> NADP + H+ + 2 Nitrate  (cytosol)
   Genes: IMCC26134_RS09095
   KEGG R05725

Genes: IMCC26134_RS10660, IMCC26134_RS09095

Subsystem: Nitrogen metabolism